2-O-alpha-Mannosyl-D-glycerate Degradation (PW509903)

Organism: Bacteroides eggerthii 1_2_48FAA
Category: Metabolic
Propagated by homology from PW002096

Description:
2-O-α-Mannosyl-D-glycerate (MG; also named as Alpha-Mannosylglycerate) is an organic compound that will affect the osmosis in hyperthermophilic archaea and bacteria. In E.coli, 2-O-α-mannosyl-D-glycerate PTS permease (mngA) import MG into cell, and then phosphorylate MG to 2-O-(6-phospho-α-mannosyl)-D-glycerate by phosphocarrier protein HPr. 2-O-(6-phospho-α-mannosyl)-D-glycerate is converted to glyceric acid as well as mannose 6-phosphate by alpha-mannosidase mngB. Finally, glyceric acid is catalyzed to 2-Phospho-D-glyceric acid with ATP as energy source by Glycerate kinase 2. E.coli can't use MG as osmotic stress protection, but it can use MG as a carbon source.

Reactions among these elements:
1. Glyceric acid + Adenosine triphosphate => 2-Phospho-D-glyceric acid + Adenosine diphosphate + Hydrogen Ion; catalysed by glycerate kinase

Proteins:
Glycerate kinase

Genes in the diagram:
HMPREF1016_00603, HMPREF1016_02292, HMPREF1016_01916, HMPREF1016_00113

Compounds and other labels in the diagram:
2(α-D-Mannosyl)-D-glycerate; 2-O-(6-Phospho-α-mannosyl)-D-glycerate; 2-Phospho-D-glyceric acid; Adenosine diphosphate; Adenosine triphosphate; Gluconeogenesis; Glyceric acid; Hydrogen Ion; L-Malic acid; Mannose 6-phosphate; Protein; Water